FAD biosynthesis in Nitratidesulfovibrio vulgaris str. Hildenborough

Class: Cofactor biosynthesis. Proteins placed by automatic annotation (unreviewed entries).

Sub-pathway: FAD from FMN
Step 1 of 1: FAD synthase (EC 2.7.7.2); riboflavin kinase (EC 2.7.1.26). Genes: ribF (DVU_0450, Q72EW8)
  FMN + ATP + H(+) = FAD + diphosphate [RHEA:17237]
  riboflavin + ATP = FMN + ADP + H(+) [RHEA:14357]
